Benzoate degradation - Marivirga tractuosa
KEGG pathway mtt00362
Organism: Marivirga tractuosa (Prokaryotes > Bacteria > Bacteroidota > Marivirga)
Projected from a reference pathway through KEGG orthologs, so not all of it need apply to this organism.
Class: Metabolism > Xenobiotics biodegradation and metabolism

Reactions
Cyclohexane-1-carboxylate => trans-4-Hydroxycyclohexanecarboxylate. Cyclohexane-1-carboxylate + 2 Reduced ferredoxin + Oxygen + 2 H+ <=> trans-4-Hydroxycyclohexanecarboxylate + 2 Oxidized ferredoxin + H2O (R13327, EC 1.14.15.40). Catalysed by ferredoxin, 2Fe-2S: Ftrac_1292, Ftrac_2247.
Catechol => 2-Hydroxymuconate semialdehyde. Catechol + Oxygen <=> 2-Hydroxymuconate semialdehyde (R00816, EC 1.13.11.2). Catalysed by catechol 2,3-dioxygenase: Ftrac_1810.
2-Hydroxymuconate semialdehyde => 2-Hydroxymuconate. 2-Hydroxymuconate semialdehyde + NAD+ + H2O <=> 2-Hydroxymuconate + NADH + H+ (R02762, EC 1.2.1.85). Catalysed by aminomuconate-semialdehyde/2-hydroxymuconate-6-semialdehyde dehydrogenase: Ftrac_2830.
3-Oxoadipyl-CoA => Succinyl-CoA + Acetyl-CoA. Succinyl-CoA + Acetyl-CoA <=> CoA + 3-Oxoadipyl-CoA (R00829, EC 2.3.1.16). Catalysed by acetyl-CoA acyltransferase: Ftrac_1684.
3-Hydroxypimeloyl-CoA => 3-Oxopimeloyl-CoA. 3-Hydroxypimeloyl-CoA + NAD+ <=> 3-Oxopimeloyl-CoA + NADH + H+ (R05305, EC 1.1.1.35). Catalysed by 3-hydroxyacyl-CoA dehydrogenase: Ftrac_1686.
3-Oxopimeloyl-CoA => Glutaryl-CoA. 3-Oxopimeloyl-CoA + CoA <=> Glutaryl-CoA + Acetyl-CoA (R05586, EC 2.3.1.16). Catalysed by acetyl-CoA acyltransferase: Ftrac_1684.
Glutaryl-CoA => Crotonoyl-CoA. Glutaryl-CoA + Electron-transferring flavoprotein <=> Crotonoyl-CoA + Reduced electron-transferring flavoprotein + CO2 (R02488, EC 1.3.8.6). Catalysed by glutaryl-CoA dehydrogenase: Ftrac_1182.
Crotonoyl-CoA => (S)-3-Hydroxybutanoyl-CoA. (S)-3-Hydroxybutanoyl-CoA <=> Crotonoyl-CoA + H2O (R03026, EC 4.2.1.17). Catalysed by enoyl-CoA hydratase: Ftrac_3721.
(S)-3-Hydroxybutanoyl-CoA => Acetoacetyl-CoA. (S)-3-Hydroxybutanoyl-CoA + NADP+ <=> Acetoacetyl-CoA + NADPH + H+ (R01976, EC 1.1.1.157). Catalysed by 3-hydroxybutyryl-CoA dehydrogenase: Ftrac_0559, Ftrac_2391, Ftrac_2235.
Acetoacetyl-CoA => Acetyl-CoA. 2 Acetyl-CoA <=> CoA + Acetoacetyl-CoA (R00238, EC 2.3.1.16, 2.3.1.9). Catalysed by acetyl-CoA C-acetyltransferase: Ftrac_1202, Ftrac_2310; acetyl-CoA acyltransferase: Ftrac_1684.
3-Sulfocatechol => 2-Hydroxymuconate. 3-Sulfocatechol + Oxygen + H2O <=> 2-Hydroxymuconate + Sulfite (R07795, EC 1.13.11.2). Catalysed by catechol 2,3-dioxygenase: Ftrac_1810.
